Heme O biosynthesis in Chthoniobacter flavus Ellin428

Class: Porphyrin-containing compound metabolism. Proteins placed by automatic annotation (unreviewed entries).

Sub-pathway: heme O from protoheme
Step 1 of 1: heme o synthase (EC 2.5.1.141). Genes: ctaB (CfE428DRAFT_2237, B4CZZ9)
  heme b + (2E,6E)-farnesyl diphosphate + H2O = Fe(II)-heme o + diphosphate [RHEA:28070]
